A KEGG organism pathway
Organism: Halanaeroarchaeum sp. HSR-CO (Prokaryotes > Archaea > Methanobacteriota > Halanaeroarchaeum)
Derived from the reference map by orthology, which does not show that the pathway is active here.

Genes
  arsA (HSRCO_0170): Oxyanion-translocating ATPase [K01551; EC 7.3.2.7, 7.3.-.-]
  arsA2 (HSRCO_1016): Oxyanion-translocating ATPase [K01551; EC 7.3.2.7, 7.3.-.-]
  secD (HSRCO_0255): preprotein translocase subunit SecD [K03072]
  secF (HSRCO_0254): preprotein translocase subunit SecF [K03074]
  secY (HSRCO_2375): preprotein translocase subunit SecY [K03076]
  sec65 (HSRCO_1483): signal recognition particle subunit SRP19 [K03105]
  ffh (HSRCO_2814): Signal recognition particle GTPase [K03106; EC 3.6.5.4]
  ftsY (HSRCO_2812): fused signal recognition particle receptor [K03110]
  tatA (HSRCO_1940): sec-independent protein translocase protein TatA [K03116]
  tatC (HSRCO_2729): sec-independent protein translocase protein TatC [K03118]
  tatC3 (HSRCO_2730): sec-independent protein translocase protein TatC [K03118]
  sss1 (HSRCO_1022): protein transport protein SEC61 subunit gamma and related proteins [K07342]
  lepB (HSRCO_0004): Signal peptidase I [K13280; EC 3.4.21.89]
  lepB2 (HSRCO_0152): Signal peptidase I [K13280; EC 3.4.21.89]

This pathway is Protein export - Halanaeroarchaeum sp. HSR-CO.
KEGG pathway hahs03060
Class: Genetic Information Processing > Folding, sorting and degradation

The protein export is the active transport of proteins from the cytoplasm to the exterior of the cell, or to the periplasmic compartment in Gram-negative bacteria. The sec dependent pathway is the general protein export system that transports newly synthesized proteins into or across the cell membrane. The translocation channel is formed from a conserved trimeric membrane protein complex, called the Sec61/SecY complex. The twin-arginine translocation (Tat) pathway is another protein transport system that transports folded proteins in bacteria, archaea, and chloroplasts. Many Tat systems comprise three functionally different membrane proteins, TatA, TatB, and TatC, but TatA and TatE seem to have overlapping functions, with TatA having by far the more important role.
